Ubiquinone and other terpenoid-quinone biosynthesis - Peterkaempfera podocarpi
KEGG pathway ppod00130
Organism: Peterkaempfera podocarpi (Prokaryotes > Bacteria > Actinomycetota > Peterkaempfera)
The steps and any description are KEGG's general ones. This genome's genes are matched to them by orthology.
Only part of this genome's gene assignments is listed here.
Class: Metabolism > Metabolism of cofactors and vitamins

Reactions:
- 4-Hydroxybenzoate + all-trans-Polyprenyl diphosphate => 4-Hydroxy-3-polyprenylbenzoate. all-trans-Polyprenyl diphosphate + 4-Hydroxybenzoate <=> 4-Hydroxy-3-polyprenylbenzoate + Diphosphate (R05000, EC 2.5.1.39). Catalysed by 4-hydroxybenzoate polyprenyltransferase: mqnP (AB0761_17095).
- 3-[(1-Carboxyvinyl)oxy]benzoate => 6-Amino-6-deoxyfutalosine. S-Adenosyl-L-methionine + 3-[(1-Carboxyvinyl)oxy]benzoate + H2O <=> 6-Amino-6-deoxyfutalosine + L-Methionine + HCO3- (R10667, EC 2.5.1.120). Catalysed by aminodeoxyfutalosine synthase: mqnE (AB0761_17065).
- Phylloquinone => Phylloquinol. Phylloquinone + NADH + H+ <=> Phylloquinol + NAD+ (R03816, EC 1.6.5.2). Catalysed by NAD(P)H dehydrogenase (quinone): wrbA (AB0761_00705).
- Menaquinone => Menaquinol. Menaquinone + H+ + NADH <=> Menaquinol + NAD+ (R02964, EC 1.6.5.2). Catalysed by NAD(P)H dehydrogenase (quinone): wrbA.
